Valine, leucine and isoleucine biosynthesis in unclassified Ruminococcaceae (metagenomic species pangenome msp_1644)
Subsystem of Gut microbiome atlas model msp_1644, a genome-scale metabolic model of unclassified Ruminococcaceae (metagenomic species pangenome msp_1644). It holds 12 reactions.
The model file names no subsystems; reactions are grouped by the subsystem or pathway that their identifiers have in BiGG, VMH, KEGG or MetaCyc, so a group may be only a fragment of its pathway.

1. rxn00735, EC 1.1.1.85
   NADH + CO2 + 2-Oxobutyrate ⇌ NAD + D-erythro-3-Methylmalate  (cytosol)

2. rxn02751
   H2O + Citraconate ⇌ D-erythro-3-Methylmalate  (cytosol)

3. 3-Carboxy-3-hydroxy-4-methylpentanoate 3-methyl-2-oxobutanoate-lyase (rxn00902), EC 2.3.3.13, 4.1.3.12
   H2O + Acetyl-CoA + 3-Methyl-2-oxobutanoate → CoA + H+ + 2-Isopropylmalate  (cytosol)

4. 2-Isopropylmalate hydro-lyase (rxn02789), EC 4.2.1.33
   2-Isopropylmalate ⇌ H2O + 2-Isopropylmaleate  (cytosol)

5. 3-Isopropylmalate hydro-lyase (rxn02811), EC 4.2.1.33
   3-Isopropylmalate ⇌ H2O + 2-Isopropylmaleate  (cytosol)

6. (R)-2-Methylmalate hydro-lyase (rxn02749), EC 4.2.1.35
   D-Citramalate ⇌ H2O + Citraconate  (cytosol)

7. 3-Isopropylmalate:NAD+ oxidoreductase (rxn03062), EC 1.1.1.85
   NAD + 3-Isopropylmalate ⇌ NADH + H+ + 2-isopropyl-3-oxosuccinate  (cytosol)

8. (R)-2,3-Dihydroxy-3-methylbutanoate:NADP+ oxidoreductase (rxn03068), EC 1.1.1.86
   NADPH + H+ + 2-Oxo-3-hydroxyisovalerate → NADP + 2,3-Dihydroxy-isovalerate  (cytosol)

9. 2-aceto-2-hydroxybutanoate synthase (rxn08043), EC 4.1.3.18
   Pyruvate + H+ + 2-Oxobutyrate → CO2 + 2-Aceto-2-hydroxybutanoate  (cytosol)

10. (S)-2-Aceto-2-hydroxybutanoate:NADP+ oxidoreductase (isomerizing) (rxn03436), EC 1.1.1.86, 5.4.99.3
   2-Aceto-2-hydroxybutanoate ⇌ (R)-3-Hydroxy-3-methyl-2-oxopentanoate  (cytosol)

11. (R)-2,3-Dihydroxy-3-methylpentanoate:NADP+ oxidoreductase (rxn03435), EC 1.1.1.86
   NADPH + H+ + (R)-3-Hydroxy-3-methyl-2-oxopentanoate → NADP + 2,3-Dihydroxy-3-methylvalerate  (cytosol)

12. (R)-2,3-Dihydroxy-3-methylpentanoate hydro-lyase (rxn03437), EC 4.2.1.9
   2,3-Dihydroxy-3-methylvalerate → H2O + 3MOP  (cytosol)